Organism: Sparus aurata. Proteins placed by automatic annotation (unreviewed entries).

Member: triacylglycerol lipase (EC 3.1.1.3); hormone-sensitive lipase (EC 3.1.1.79). Genes: lipeb (A0A671WDH9)
  a triacylglycerol + H2O = a diacylglycerol + a fatty acid + H(+) [RHEA:12044]
  1-(9Z-octadecenoyl)-glycerol + H2O = glycerol + (9Z)-octadecenoate + H(+) [RHEA:38487]
  1,2,3-tri-(9Z-octadecenoyl)-glycerol + H2O = di-(9Z)-octadecenoylglycerol + (9Z)-octadecenoate + H(+) [RHEA:38575]
  1,2-di-(9Z-octadecenoyl)-glycerol + (9Z)-octadecenoate + H(+) = 1,2,3-tri-(9Z-octadecenoyl)-glycerol + H2O [RHEA:38379]
  2-(9Z-octadecenoyl)-glycerol + H2O = glycerol + (9Z)-octadecenoate + H(+) [RHEA:38491]
  2-(5Z,8Z,11Z,14Z-eicosatetraenoyl)-glycerol + H2O = glycerol + (5Z,8Z,11Z,14Z)-eicosatetraenoate + H(+) [RHEA:26132]
  all-trans-retinyl hexadecanoate + H2O = all-trans-retinol + hexadecanoate + H(+) [RHEA:13933]
  1-O-hexadecyl-2-acetyl-sn-glycerol + H2O = 1-O-hexadecyl-sn-glycerol + acetate + H(+) [RHEA:38563]
  2,3-di-(9Z)-octadecenoyl-sn-glycerol + H2O = 2-(9Z-octadecenoyl)-glycerol + (9Z)-octadecenoate + H(+) [RHEA:38383]
  1,2-di-(9Z-octadecenoyl)-glycerol + H2O = 2-(9Z-octadecenoyl)-glycerol + (9Z)-octadecenoate + H(+) [RHEA:38659]
  cholesteryl (9Z-octadecenoate) + H2O = cholesterol + (9Z)-octadecenoate + H(+) [RHEA:33875]
  a monoacylglycerol + H2O = glycerol + a fatty acid + H(+) [RHEA:15245]
  1,2-di-(9Z-octadecenoyl)-glycerol + H2O = (9Z-octadecenoyl)-glycerol + (9Z)-octadecenoate + H(+) [RHEA:38455]
  1,3-di-(9Z-octadecenoyl)-glycerol + H2O = 1-(9Z-octadecenoyl)-glycerol + (9Z)-octadecenoate + H(+) [RHEA:39939]
  1,2-di-(9Z-octadecenoyl)-sn-glycerol + H2O = (9Z-octadecenoyl)-glycerol + (9Z)-octadecenoate + H(+) [RHEA:39935]
  a diacylglycerol + H2O = a monoacylglycerol + a fatty acid + H(+) [RHEA:32731]
Member: triacylglycerol lipase (EC 3.1.1.3); hormone-sensitive lipase (EC 3.1.1.79). Genes: lipea (A0A671Z2W6)
  a triacylglycerol + H2O = a diacylglycerol + a fatty acid + H(+) [RHEA:12044]
  1-(9Z-octadecenoyl)-glycerol + H2O = glycerol + (9Z)-octadecenoate + H(+) [RHEA:38487]
  1,2,3-tri-(9Z-octadecenoyl)-glycerol + H2O = di-(9Z)-octadecenoylglycerol + (9Z)-octadecenoate + H(+) [RHEA:38575]
  1,2-di-(9Z-octadecenoyl)-glycerol + (9Z)-octadecenoate + H(+) = 1,2,3-tri-(9Z-octadecenoyl)-glycerol + H2O [RHEA:38379]
  2-(9Z-octadecenoyl)-glycerol + H2O = glycerol + (9Z)-octadecenoate + H(+) [RHEA:38491]
  2-(5Z,8Z,11Z,14Z-eicosatetraenoyl)-glycerol + H2O = glycerol + (5Z,8Z,11Z,14Z)-eicosatetraenoate + H(+) [RHEA:26132]
  cholesteryl (9Z-octadecenoate) + H2O = cholesterol + (9Z)-octadecenoate + H(+) [RHEA:33875]
  1-O-hexadecyl-2-acetyl-sn-glycerol + H2O = 1-O-hexadecyl-sn-glycerol + acetate + H(+) [RHEA:38563]
  1,2-di-(9Z-octadecenoyl)-glycerol + H2O = (9Z-octadecenoyl)-glycerol + (9Z)-octadecenoate + H(+) [RHEA:38455]
  a monoacylglycerol + H2O = glycerol + a fatty acid + H(+) [RHEA:15245]
  all-trans-retinyl hexadecanoate + H2O = all-trans-retinol + hexadecanoate + H(+) [RHEA:13933]
  2,3-di-(9Z)-octadecenoyl-sn-glycerol + H2O = 2-(9Z-octadecenoyl)-glycerol + (9Z)-octadecenoate + H(+) [RHEA:38383]
  1,2-di-(9Z-octadecenoyl)-glycerol + H2O = 2-(9Z-octadecenoyl)-glycerol + (9Z)-octadecenoate + H(+) [RHEA:38659]
  a diacylglycerol + H2O = a monoacylglycerol + a fatty acid + H(+) [RHEA:32731]
  1,3-di-(9Z-octadecenoyl)-glycerol + H2O = 1-(9Z-octadecenoyl)-glycerol + (9Z)-octadecenoate + H(+) [RHEA:39939]
  1,2-di-(9Z-octadecenoyl)-sn-glycerol + H2O = (9Z-octadecenoyl)-glycerol + (9Z)-octadecenoate + H(+) [RHEA:39935]
Member: triacylglycerol lipase (EC 3.1.1.3); hormone-sensitive lipase (EC 3.1.1.79). Genes: HSL (C6ZDB3)
  a triacylglycerol + H2O = a diacylglycerol + a fatty acid + H(+) [RHEA:12044]
  1-(9Z-octadecenoyl)-glycerol + H2O = glycerol + (9Z)-octadecenoate + H(+) [RHEA:38487]
  1,2,3-tri-(9Z-octadecenoyl)-glycerol + H2O = di-(9Z)-octadecenoylglycerol + (9Z)-octadecenoate + H(+) [RHEA:38575]
  2-(9Z-octadecenoyl)-glycerol + H2O = glycerol + (9Z)-octadecenoate + H(+) [RHEA:38491]
  1,2-di-(9Z-octadecenoyl)-glycerol + (9Z)-octadecenoate + H(+) = 1,2,3-tri-(9Z-octadecenoyl)-glycerol + H2O [RHEA:38379]
  2-(5Z,8Z,11Z,14Z-eicosatetraenoyl)-glycerol + H2O = glycerol + (5Z,8Z,11Z,14Z)-eicosatetraenoate + H(+) [RHEA:26132]
  a monoacylglycerol + H2O = glycerol + a fatty acid + H(+) [RHEA:15245]
  1,2-di-(9Z-octadecenoyl)-sn-glycerol + H2O = (9Z-octadecenoyl)-glycerol + (9Z)-octadecenoate + H(+) [RHEA:39935]
  1-O-hexadecyl-2-acetyl-sn-glycerol + H2O = 1-O-hexadecyl-sn-glycerol + acetate + H(+) [RHEA:38563]
  all-trans-retinyl hexadecanoate + H2O = all-trans-retinol + hexadecanoate + H(+) [RHEA:13933]
  a diacylglycerol + H2O = a monoacylglycerol + a fatty acid + H(+) [RHEA:32731]
  2,3-di-(9Z)-octadecenoyl-sn-glycerol + H2O = 2-(9Z-octadecenoyl)-glycerol + (9Z)-octadecenoate + H(+) [RHEA:38383]
  1,2-di-(9Z-octadecenoyl)-glycerol + H2O = 2-(9Z-octadecenoyl)-glycerol + (9Z)-octadecenoate + H(+) [RHEA:38659]
  1,3-di-(9Z-octadecenoyl)-glycerol + H2O = 1-(9Z-octadecenoyl)-glycerol + (9Z)-octadecenoate + H(+) [RHEA:39939]
  cholesteryl (9Z-octadecenoate) + H2O = cholesterol + (9Z)-octadecenoate + H(+) [RHEA:33875]
  1,2-di-(9Z-octadecenoyl)-glycerol + H2O = (9Z-octadecenoyl)-glycerol + (9Z)-octadecenoate + H(+) [RHEA:38455]
Member: triacylglycerol lipase (EC 3.1.1.3); hormone-sensitive lipase (EC 3.1.1.79). Genes: lipea (A0A671Z2Z7)
  a triacylglycerol + H2O = a diacylglycerol + a fatty acid + H(+) [RHEA:12044]
  1-(9Z-octadecenoyl)-glycerol + H2O = glycerol + (9Z)-octadecenoate + H(+) [RHEA:38487]
  1,2,3-tri-(9Z-octadecenoyl)-glycerol + H2O = di-(9Z)-octadecenoylglycerol + (9Z)-octadecenoate + H(+) [RHEA:38575]
  2-(9Z-octadecenoyl)-glycerol + H2O = glycerol + (9Z)-octadecenoate + H(+) [RHEA:38491]
  1,2-di-(9Z-octadecenoyl)-glycerol + (9Z)-octadecenoate + H(+) = 1,2,3-tri-(9Z-octadecenoyl)-glycerol + H2O [RHEA:38379]
  2-(5Z,8Z,11Z,14Z-eicosatetraenoyl)-glycerol + H2O = glycerol + (5Z,8Z,11Z,14Z)-eicosatetraenoate + H(+) [RHEA:26132]
  1,2-di-(9Z-octadecenoyl)-sn-glycerol + H2O = (9Z-octadecenoyl)-glycerol + (9Z)-octadecenoate + H(+) [RHEA:39935]
  a monoacylglycerol + H2O = glycerol + a fatty acid + H(+) [RHEA:15245]
  1,3-di-(9Z-octadecenoyl)-glycerol + H2O = 1-(9Z-octadecenoyl)-glycerol + (9Z)-octadecenoate + H(+) [RHEA:39939]
  a diacylglycerol + H2O = a monoacylglycerol + a fatty acid + H(+) [RHEA:32731]
  2,3-di-(9Z)-octadecenoyl-sn-glycerol + H2O = 2-(9Z-octadecenoyl)-glycerol + (9Z)-octadecenoate + H(+) [RHEA:38383]
  1,2-di-(9Z-octadecenoyl)-glycerol + H2O = 2-(9Z-octadecenoyl)-glycerol + (9Z)-octadecenoate + H(+) [RHEA:38659]
  cholesteryl (9Z-octadecenoate) + H2O = cholesterol + (9Z)-octadecenoate + H(+) [RHEA:33875]
  all-trans-retinyl hexadecanoate + H2O = all-trans-retinol + hexadecanoate + H(+) [RHEA:13933]
  1-O-hexadecyl-2-acetyl-sn-glycerol + H2O = 1-O-hexadecyl-sn-glycerol + acetate + H(+) [RHEA:38563]
  1,2-di-(9Z-octadecenoyl)-glycerol + H2O = (9Z-octadecenoyl)-glycerol + (9Z)-octadecenoate + H(+) [RHEA:38455]
Member: triacylglycerol lipase (EC 3.1.1.3); hormone-sensitive lipase (EC 3.1.1.79). Genes: lipeb (A0A671WDH3)
  a triacylglycerol + H2O = a diacylglycerol + a fatty acid + H(+) [RHEA:12044]
  1-(9Z-octadecenoyl)-glycerol + H2O = glycerol + (9Z)-octadecenoate + H(+) [RHEA:38487]
  1,2,3-tri-(9Z-octadecenoyl)-glycerol + H2O = di-(9Z)-octadecenoylglycerol + (9Z)-octadecenoate + H(+) [RHEA:38575]
  2-(9Z-octadecenoyl)-glycerol + H2O = glycerol + (9Z)-octadecenoate + H(+) [RHEA:38491]
  1,2-di-(9Z-octadecenoyl)-glycerol + (9Z)-octadecenoate + H(+) = 1,2,3-tri-(9Z-octadecenoyl)-glycerol + H2O [RHEA:38379]
  2-(5Z,8Z,11Z,14Z-eicosatetraenoyl)-glycerol + H2O = glycerol + (5Z,8Z,11Z,14Z)-eicosatetraenoate + H(+) [RHEA:26132]
  1,3-di-(9Z-octadecenoyl)-glycerol + H2O = 1-(9Z-octadecenoyl)-glycerol + (9Z)-octadecenoate + H(+) [RHEA:39939]
  a diacylglycerol + H2O = a monoacylglycerol + a fatty acid + H(+) [RHEA:32731]
  2,3-di-(9Z)-octadecenoyl-sn-glycerol + H2O = 2-(9Z-octadecenoyl)-glycerol + (9Z)-octadecenoate + H(+) [RHEA:38383]
  1,2-di-(9Z-octadecenoyl)-glycerol + H2O = 2-(9Z-octadecenoyl)-glycerol + (9Z)-octadecenoate + H(+) [RHEA:38659]
  1-O-hexadecyl-2-acetyl-sn-glycerol + H2O = 1-O-hexadecyl-sn-glycerol + acetate + H(+) [RHEA:38563]
  cholesteryl (9Z-octadecenoate) + H2O = cholesterol + (9Z)-octadecenoate + H(+) [RHEA:33875]
  all-trans-retinyl hexadecanoate + H2O = all-trans-retinol + hexadecanoate + H(+) [RHEA:13933]
  a monoacylglycerol + H2O = glycerol + a fatty acid + H(+) [RHEA:15245]
  1,2-di-(9Z-octadecenoyl)-sn-glycerol + H2O = (9Z-octadecenoyl)-glycerol + (9Z)-octadecenoate + H(+) [RHEA:39935]
  1,2-di-(9Z-octadecenoyl)-glycerol + H2O = (9Z-octadecenoyl)-glycerol + (9Z)-octadecenoate + H(+) [RHEA:38455]

Pathway: triacylglycerol degradation (glycerolipid metabolism) in Sparus aurata.
